# Vesicle trafficking > post-Golgi trafficking > target membrane fusion

Organism: Calamus simplicifolius
Source: MapMan bin assignment (PLAZA 5.0)

Vesicle trafficking > post-Golgi trafficking > target membrane fusion > membrane fusion complexes (93):
CALSI_Maker00005312, CALSI_Maker00000930, CALSI_Maker00005826, CALSI_Maker00037928, CALSI_Maker00038531, CALSI_Maker00005290, CALSI_Maker00040093, CALSI_Maker00009255, CALSI_Maker00050831, CALSI_Maker00040669, CALSI_Maker00028256, CALSI_Maker00014730, CALSI_Maker00000824, CALSI_Maker00002488, CALSI_Maker00010886, CALSI_Maker00049348, CALSI_Maker00035600, CALSI_Maker00045425, CALSI_Maker00006942, CALSI_Maker00039837, CALSI_Maker00007851, CALSI_Maker00026226, CALSI_Maker00048483, CALSI_Maker00013214, CALSI_Maker00043378,
CALSI_Maker00008415, CALSI_Maker00036009, CALSI_Maker00024531, CALSI_Maker00046183, CALSI_Maker00032750, CALSI_Maker00023614, CALSI_Maker00019965, CALSI_Maker00024815, CALSI_Maker00026969, CALSI_Maker00031179, CALSI_Maker00022538, CALSI_Maker00042665, CALSI_Maker00010781, CALSI_Maker00039259, CALSI_Maker00035303, CALSI_Maker00015212, CALSI_Maker00042150, CALSI_Maker00018637, CALSI_Maker00042587, CALSI_Maker00046855, CALSI_Maker00004840, CALSI_Maker00030751, CALSI_Maker00016660, CALSI_Maker00028853, CALSI_Maker00046588,
CALSI_Maker00013944, CALSI_Maker00032550, CALSI_Maker00029786, CALSI_Maker00044701, CALSI_Maker00026206, CALSI_Maker00006152, CALSI_Maker00046153, CALSI_Maker00000889, CALSI_Maker00000226, CALSI_Maker00020161, CALSI_Maker00003060, CALSI_Maker00024686, CALSI_Maker00024051, CALSI_Maker00016662, CALSI_Maker00018393, CALSI_Maker00041886, CALSI_Maker00051099, CALSI_Maker00033740, CALSI_Maker00002938, CALSI_Maker00028497, CALSI_Maker00012846, CALSI_Maker00043870, CALSI_Maker00019344, CALSI_Maker00021031, CALSI_Maker00036017,
CALSI_Maker00036337, CALSI_Maker00029789, CALSI_Maker00026616, CALSI_Maker00040925, CALSI_Maker00045800, CALSI_Maker00023502, CALSI_Maker00011795, CALSI_Maker00000088, CALSI_Maker00013347, CALSI_Maker00002585, CALSI_Maker00005749, CALSI_Maker00011751, CALSI_Maker00022697, CALSI_Maker00048900, CALSI_Maker00037640, CALSI_Maker00014580, CALSI_Maker00037494, CALSI_Maker00042564

Vesicle trafficking > post-Golgi trafficking > target membrane fusion > regulation (9):
CALSI_Maker00015549, CALSI_Maker00024405, CALSI_Maker00027777, CALSI_Maker00027792, CALSI_Maker00035928, CALSI_Maker00038361, CALSI_Maker00043544, CALSI_Maker00048214, CALSI_Maker00049457

Identifier: 22.3.5
Parent bin: Vesicle trafficking > post-Golgi trafficking
Child terms with annotated genes: Vesicle trafficking > post-Golgi trafficking > target membrane fusion > membrane fusion complexes (93); Vesicle trafficking > post-Golgi trafficking > target membrane fusion > regulation (9)
